Organism: Larkinella arboricola. Proteins placed by automatic annotation (unreviewed entries).

Other members. Genes: LX87_01235 (A0A327XB64)

Pathway: L-phenylalanine degradation (amino-acid degradation) in Larkinella arboricola.
